Organism: Abrus precatorius. Proteins placed by automatic annotation (unreviewed entries).

Sub-pathway: (R)-lactate from methylglyoxal
Step 1 of 2: lactoylglutathione lyase (EC 4.4.1.5). Genes: LOC113846203 (A0A8B8JF75), LOC113853894 (A0A8B8K9E3), LOC113858021 (A0A8B8KQT3), LOC113865146 (A0A8B8LG43), LOC113867501 (A0A8B8LT74), LOC113873406 (A0A8B8MF34)
  (R)-S-lactoylglutathione = methylglyoxal + glutathione [RHEA:19069]

Pathway: methylglyoxal degradation (secondary metabolite metabolism) in Abrus precatorius.
